One subsystem of EMBL GEMs Aquiflexum balticum DSM 16537, a genome-scale metabolic model of Aquiflexum balticum DSM 16537: 112 reactions and 98 genes.
The model file names no subsystems; reactions are grouped by the subsystem or pathway that their identifiers have in BiGG, VMH, KEGG or MetaCyc, so a group may be only a fragment of its pathway.

1. 4-amino-4-deoxychorismate synthase, EC 2.6.1.85
   Chorismate + L-Glutamine -> 4-amino-4-deoxychorismate + L-Glutamate  (cytosol)
   Genes: WP_084121169.1 or (WP_084120910.1 and WP_084121169.1)

2. 4-aminobenzoate synthase, EC 4.1.3.38
   4-amino-4-deoxychorismate -> 4-Aminobenzoate + H+ + Pyruvate  (cytosol)
   Genes: WP_084121169.1 or WP_084122915.1 or WP_084123637.1

3. Dihydropteroate synthase, EC 2.5.1.15
   4-Aminobenzoate + 6-hydroxymethyl-dihydropterin pyrophosphate -> Dihydropteroate + Diphosphate  (cytosol)

4. Dihydrofolate synthase, EC 6.3.2.17
   ATP + Dihydropteroate + L-Glutamate -> ADP + 7,8-Dihydrofolate + H+ + Phosphate  (cytosol)
   Genes: WP_084121281.1

5. Dihydrofolate reductase, EC 1.5.1.3
   7,8-Dihydrofolate + H+ + NADPH <-> NADP+ + 5,6,7,8-Tetrahydrofolate  (cytosol)
   Genes: WP_084121080.1 or WP_084122384.1

6. 1-deoxy-D-xylulose 5-phosphate synthase, EC 2.2.1.7
   Glyceraldehyde 3-phosphate + H+ + Pyruvate -> CO2 + 1-deoxy-D-xylulose 5-phosphate  (cytosol)
   Genes: WP_084118881.1

7. 1-deoxy-D-xylulose reductoisomerase, EC 1.1.1.267
   1-deoxy-D-xylulose 5-phosphate + H+ + NADPH -> 2-C-methyl-D-erythritol 4-phosphate + NADP+  (cytosol)
   Genes: WP_084123694.1

8. 2-C-methyl-D-erythritol 4-phosphate cytidylyltransferase, EC 2.7.7.60
   2-C-methyl-D-erythritol 4-phosphate + CTP + H+ -> 4-(cytidine 5'-diphospho)-2-C-methyl-D-erythritol + Diphosphate  (cytosol)
   Genes: WP_084120134.1

9. 4-(cytidine 5'-diphospho)-2-C-methyl-D-erythritol kinase, EC 2.7.1.148
   4-(cytidine 5'-diphospho)-2-C-methyl-D-erythritol + ATP -> 2-phospho-4-(cytidine 5'-diphospho)-2-C-methyl-D-erythritol + ADP + H+  (cytosol)
   Genes: WP_084120350.1

10. 2-C-methyl-D-erythritol 2,4-cyclodiphosphate synthase, EC 4.6.1.12
   2-phospho-4-(cytidine 5'-diphospho)-2-C-methyl-D-erythritol -> 2-C-methyl-D-erythritol 2,4-cyclodiphosphate + CMP  (cytosol)
   Genes: WP_084118749.1

11. 2C-methyl-D-erythritol 2,4 cyclodiphosphate dehydratase
   2-C-methyl-D-erythritol 2,4-cyclodiphosphate + NADH -> 1-hydroxy-2-methyl-2-(E)-butenyl 4-diphosphate + H2O + NAD+  (cytosol)
   Genes: WP_084120546.1

12. 1-hydroxy-2-methyl-2-(E)-butenyl 4-diphosphate reductase (dmpp), EC 1.17.1.2
   H+ + 1-hydroxy-2-methyl-2-(E)-butenyl 4-diphosphate + NADH -> Dimethylallyl diphosphate + H2O + NAD+  (cytosol)
   Genes: WP_084120448.1 or WP_084123425.1

13. Dimethylallyltranstransferase, EC 2.5.1.1
   Dimethylallyl diphosphate + Isopentenyl diphosphate -> Geranyl diphosphate + Diphosphate  (cytosol)
   Genes: WP_084118557.1 or WP_084119798.1

14. Geranyltranstransferase, EC 2.5.1.10
   Geranyl diphosphate + Isopentenyl diphosphate -> Farnesyl diphosphate + Diphosphate  (cytosol)
   Genes: WP_084118557.1 or WP_084119798.1

15. Octaprenyl pyrophosphate synthase, EC 2.5.1.90
   Farnesyl diphosphate + 5 Isopentenyl diphosphate -> All-trans-Octaprenyl diphosphate + 5 Diphosphate  (cytosol)
   Genes: WP_084118557.1

16. 1,4-dihydroxy-2-naphthoate octaprenyltransferase
   1,4-Dihydroxy-2-naphthoate + All-trans-Octaprenyl diphosphate -> 2-Demethylmenaquinone 8 + CO2 + H+ + Diphosphate  (cytosol)
   Genes: WP_084123120.1

17. 1,4-dihydroxy-2-naphthoate octaprenyltransferase, EC 2.5.1.74
   1,4-Dihydroxy-2-naphthoate + H+ + All-trans-Octaprenyl diphosphate -> 2-Demethylmenaquinol 8 + CO2 + Diphosphate  (cytosol)
   Genes: WP_084123120.1

18. S-adenosylmethione:2-demthylmenaquinole methyltransferase (menaquinone 8), EC 2.1.1.163
   2-Demethylmenaquinol 8 + S-Adenosyl-L-methionine -> S-Adenosyl-L-homocysteine + H+ + Menaquinol 8  (cytosol)
   Genes: WP_084118765.1 or WP_084121621.1

19. Undecaprenyl diphosphate synthase, EC 2.5.1, 2.5.1.31, 2.5.1.
   Farnesyl diphosphate + 8 Isopentenyl diphosphate -> 8 Diphosphate + Undecaprenyl diphosphate  (cytosol)
   Genes: WP_084119452.1

20. 1-hydroxy-2-methyl-2-(E)-butenyl 4-diphosphate reductase (ipdp), EC 1.17.1.2
   H+ + 1-hydroxy-2-methyl-2-(E)-butenyl 4-diphosphate + NADH -> H2O + Isopentenyl diphosphate + NAD+  (cytosol)
   Genes: WP_084120448.1 or WP_084123425.1

21. Pyridoxine 5'-phosphate synthase
   1-deoxy-D-xylulose 5-phosphate + NAD+ + O-Phospho-4-hydroxy-L-threonine -> CO2 + H+ + 2 H2O + NADH + Pyridoxine 5'-phosphate + Phosphate  (cytosol)
   Genes: WP_084122887.1 or (WP_084119445.1 and WP_084122887.1)

22. Pyridoxine 5'-phosphate oxidase, EC 1.4.3.5
   O2 + Pyridoxine 5'-phosphate -> Hydrogen peroxide + Pyridoxal 5'-phosphate  (cytosol)
   Genes: WP_084118720.1 or WP_084121790.1 or WP_084123298.1

23. D-alanine transaminase
   D-Alanine + Pyridoxal 5'-phosphate -> Pyridoxamine 5'-phosphate + Pyruvate  (cytosol)
   Genes: WP_084118838.1

24. Hypothetical enyme, EC 3.1.3.74
   H2O + Pyridoxamine 5'-phosphate -> Phosphate + Pyridoxamine  (cytosol)

25. Pyridoxamine 5'-phosphate oxidase, EC 1.4.3.5
   H2O + O2 + Pyridoxamine 5'-phosphate -> Hydrogen peroxide + Ammonium + Pyridoxal 5'-phosphate  (cytosol)
   Genes: WP_084118720.1 or WP_084121790.1 or WP_084123298.1

26. Alanine transaminase
   L-Alanine + Pyridoxal 5'-phosphate -> Pyridoxamine 5'-phosphate + Pyruvate  (cytosol)
   Genes: WP_084118838.1

27. Glutamyl-tRNA synthetase, EC 6.1.1.24
   ATP + L-Glutamate + TRNA (Glu) -> AMP + L-Glutamyl-tRNA(Glu) + Diphosphate  (cytosol)
   Genes: WP_084119440.1 or WP_084122406.1

28. Glutamyl-tRNA reductase, EC 1.2.1.70
   L-Glutamyl-tRNA(Glu) + H+ + NADPH -> L-Glutamate 1-semialdehyde + NADP+ + TRNA (Glu)  (cytosol)
   Genes: WP_084123251.1

29. Glutamate-1-semialdehyde aminotransferase, EC 5.4.3.8
   L-Glutamate 1-semialdehyde <-> 5-Amino-4-oxopentanoate  (cytosol)
   Genes: WP_084123292.1

30. Porphobilinogen synthase, EC 4.2.1.24
   2 5-Amino-4-oxopentanoate -> H+ + 2 H2O + Porphobilinogen  (cytosol)
   Genes: WP_084120261.1

31. Hydroxymethylbilane synthase, EC 4.3.1.8
   H2O + 4 Porphobilinogen -> Hydroxymethylbilane + 4 Ammonium  (cytosol)
   Genes: WP_084119942.1

32. Uroporphyrinogen-III synthase, EC 4.2.1.75
   Hydroxymethylbilane -> H2O + Uroporphyrinogen III  (cytosol)
   Genes: WP_084118573.1

33. Uroporphyrinogen methyltransferase, EC 2.1.1.107
   2 S-Adenosyl-L-methionine + Uroporphyrinogen III -> 2 S-Adenosyl-L-homocysteine + Dihydrosirohydrochlorin + H+  (cytosol)
   Genes: WP_084118572.1 or WP_084118573.1

34. Sirohydrochlorin dehydrogenase (NAD), EC 1.3.1.76
   Dihydrosirohydrochlorin + NAD+ -> H+ + NADH + Sirohydrochlorin  (cytosol)
   Genes: WP_084118572.1 or WP_084118573.1

35. Sirohydrochlorin ferrochelatase, EC 4.99.1.4
   Fe2+ + Sirohydrochlorin -> 3 H+ + Siroheme  (cytosol)
   Genes: WP_084118572.1 or WP_084118573.1

36. Uroporphyrinogen decarboxylase (uroporphyrinogen III), EC 4.1.1.37
   4 H+ + Uroporphyrinogen III -> 4 CO2 + Coproporphyrinogen III  (cytosol)
   Genes: WP_084119853.1

37. Coproporphyrinogen oxidase (O2 required), EC 1.3.3.3
   Coproporphyrinogen III + 2 H+ + O2 -> 2 CO2 + 2 H2O + Protoporphyrinogen IX  (cytosol)
   Genes: WP_084121472.1

38. Protoporphyrinogen oxidase (aerobic), EC 1.3.3.4
   1.5 O2 + Protoporphyrinogen IX -> 3 H2O + Protoporphyrin  (cytosol)
   Genes: WP_084118368.1 or WP_084119346.1

39. Ferrochelatase, EC 4.99.1.1
   Fe2+ + Protoporphyrin -> 2 H+ + Protoheme  (cytosol)
   Genes: WP_084118808.1

40. Oxygen Independent coproporphyrinogen-III oxidase, EC 1.3.99.22
   2 S-Adenosyl-L-methionine + Coproporphyrinogen III -> 2 CO2 + 2 5'-Deoxyadenosine + 2 L-Methionine + Protoporphyrinogen IX  (cytosol)
   Genes: WP_084120560.1

41. 5'-deoxyadenosine nuclosidase
   5'-Deoxyadenosine + H2O -> 5'-deoxyribose + Adenine  (cytosol)

42. O-Phospho-4-hydroxy-L-threonine:2-oxoglutarate aminotransferase, EC 2.6.1.52
   L-Glutamate + 2-Oxo-3-hydroxy-4-phosphobutanoate <-> 2-Oxoglutarate + O-Phospho-4-hydroxy-L-threonine  (cytosol)

43. 2-oxoglutarate decarboxylase, EC 4.1.1.71
   2-Oxoglutarate + H+ + Thiamine diphosphate -> CO2 + Succinate semialdehyde-thiamin diphosphate anion  (cytosol)

44. 2-succinyl-6-hydroxy-2,4-cyclohexadiene 1-carboxylate synthase
   Isochorismate + Succinate semialdehyde-thiamin diphosphate anion -> 2-Succinyl-6-hydroxy-2,4-cyclohexadiene-1-carboxylate + Pyruvate + Thiamine diphosphate  (cytosol)
   Genes: WP_084120848.1

45. O-succinylbenzoate-CoA synthase, EC 4.2.1.113
   2-Succinyl-6-hydroxy-2,4-cyclohexadiene-1-carboxylate -> H2O + O-Succinylbenzoate  (cytosol)
   Genes: WP_084121701.1

46. O-succinylbenzoate-CoA ligase, EC 6.2.1.26
   ATP + CoA + O-Succinylbenzoate -> AMP + Diphosphate + O-Succinylbenzoyl-CoA  (cytosol)
   Genes: WP_084122821.1

47. Naphthoate synthase, EC 4.1.3.36
   O-Succinylbenzoyl-CoA -> CoA + 1,4-Dihydroxy-2-naphthoate  (cytosol)
   Genes: WP_084122820.1

48. 4-Hydroxy-L-threonine synthase, EC 4.2.3.1
   H2O + O-Phospho-4-hydroxy-L-threonine -> 4-Hydroxy-L-threonine + Phosphate  (cytosol)
   Genes: WP_084118772.1

49. 4-Hydroxy-L-threonine kinase, EC 2.7.1
   4-Hydroxy-L-threonine + ATP -> ADP + H+ + O-Phospho-4-hydroxy-L-threonine  (cytosol)

50. Aspartate 1-decarboxylase, EC 4.1.1.15
   L-Aspartate + H+ -> Beta-Alanine + CO2  (cytosol)
   Genes: WP_084118627.1 or WP_084118903.1 or WP_084119657.1

51. Pantothenate synthase, EC 6.3.2.1
   Beta-Alanine + ATP + (R)-Pantoate -> AMP + H+ + (R)-Pantothenate + Diphosphate  (cytosol)
   Genes: WP_084119656.1

52. Pantothenate kinase, EC 2.7.1.33
   ATP + (R)-Pantothenate -> D-4'-Phosphopantothenate + ADP + H+  (cytosol)
   Genes: WP_084119203.1 or WP_084119474.1

53. Phosphopantothenate-cysteine ligase, EC 6.3.2.5
   D-4'-Phosphopantothenate + CTP + L-Cysteine -> N-((R)-4-Phosphopantothenoyl)-L-cysteine + CMP + H+ + Diphosphate  (cytosol)
   Genes: WP_084120384.1

54. Phosphopantothenoylcysteine decarboxylase, EC 4.1.1.36
   N-((R)-4-Phosphopantothenoyl)-L-cysteine + H+ -> CO2 + Pantetheine 4'-phosphate  (cytosol)
   Genes: WP_084120384.1

55. Pantetheine-phosphate adenylyltransferase, EC 2.7.7.3
   ATP + H+ + Pantetheine 4'-phosphate -> Dephospho-CoA + Diphosphate  (cytosol)
   Genes: WP_084120934.1

56. Dephospho-CoA kinase, EC 2.7.1.24
   ATP + Dephospho-CoA -> ADP + CoA + H+  (cytosol)
   Genes: WP_084118640.1

57. L-aspartate oxidase, EC 1.4.3.16
   L-Aspartate + O2 -> H+ + Hydrogen peroxide + Iminoaspartate  (cytosol)

58. Quinolinate synthase, EC 2.5.1.72
   Dihydroxyacetone phosphate + Iminoaspartate -> 2 H2O + Phosphate + Quinolinate  (cytosol)

59. Nicotinate-nucleotide diphosphorylase (carboxylating), EC 2.4.2.19
   2 H+ + 5-Phospho-alpha-D-ribose 1-diphosphate + Quinolinate -> CO2 + Nicotinate D-ribonucleotide + Diphosphate  (cytosol)
   Genes: WP_084118862.1

60. Cyclic pyranopterin monophosphate synthase, EC 4.1.99.18
   GTP + H2O -> Cyclic pyranopterin monophosphate + Diphosphate  (cytosol)

61. Molybdopterin synthase
   Cyclic pyranopterin monophosphate + Cu2+ + 2 MoaD Protein with thiocarboxylate -> 5 H+ + 2 MoaD Protein with carboxylate + Molybdopterin  (cytosol)

62. Molybdopterin synthase sulfurylase
   ATP + H+ + MoaD Protein with carboxylate -> MoaD Protein with bound AMP + Diphosphate  (cytosol)

63. MoaD sulfuration (nadh, assumed)
   IscS with bound sulfur + MoaD Protein with bound AMP + NADH -> AMP + IscS sulfur acceptor protein + MoaD Protein with thiocarboxylate + NAD+  (cytosol)

64. ISC Cysteine desulfuration
   L-Cysteine + IscS sulfur acceptor protein -> L-Alanine + IscS with bound sulfur  (cytosol)
   Genes: WP_084118887.1 or WP_084121812.1

65. Molybdopterin adenylyltransferase, EC 2.7.7.75
   ATP + H+ + Molybdopterin -> Adenylated molybdopterin + Diphosphate  (cytosol)
   Genes: WP_084122216.1

66. Bis-molybdenum cofactor synthase
   Molybdenum cofactor + Adenylated molybdopterin -> AMP + Bis-molybdenum cofactor + Cu2+  (cytosol)
   Genes: WP_084123676.1

67. Bis-molybdopterin guanine dinucleotide synthase (single GDP)
   Bis-molybdenum cofactor + GTP + H+ -> Bis-molybdopterin mono-guanine dinucleotide + Diphosphate  (cytosol)
   Genes: WP_084122957.1 or WP_084123136.1

68. Bis-molybdopterin guanine dinucleotide synthase
   Bis-molybdopterin mono-guanine dinucleotide + GTP + H+ -> Bis-molybdopterin guanine dinucleotide + Diphosphate  (cytosol)
   Genes: WP_084122957.1 or WP_084123136.1

69. Molybdenum cofactor synthase
   2 H+ + Molybdate + Adenylated molybdopterin -> AMP + Cu2+ + H2O + Molybdenum cofactor  (cytosol)
   Genes: WP_084123676.1

70. 3,4-Dihydroxy-2-butanone-4-phosphate synthase, EC 4.1.99.12
   D-Ribulose 5-phosphate -> 3,4-dihydroxy-2-butanone 4-phosphate + Formate + H+  (cytosol)
   Genes: WP_084121729.1

71. Riboflavin synthase, EC 2.5.1.78
   4-(1-D-Ribitylamino)-5-aminouracil + 3,4-dihydroxy-2-butanone 4-phosphate -> 6,7-Dimethyl-8-(1-D-ribityl)lumazine + 2 H2O + Phosphate  (cytosol)
   Genes: WP_084118870.1 or (WP_084118870.1 and WP_084121449.1)

72. Riboflavin synthase, EC 2.5.1.9
   2 6,7-Dimethyl-8-(1-D-ribityl)lumazine -> 4-(1-D-Ribitylamino)-5-aminouracil + Riboflavin  (cytosol)
   Genes: WP_084118870.1 or (WP_084118870.1 and WP_084121449.1)

73. Riboflavin kinase, EC 2.7.1.26
   ATP + Riboflavin -> ADP + FMN + H+  (cytosol)
   Genes: WP_084121107.1

74. FMN adenylyltransferase, EC 2.7.7.2
   ATP + FMN + H+ -> FAD + Diphosphate  (cytosol)
   Genes: WP_084121107.1

75. FMN reductase, EC 1.5.1.42
   FMN + H+ + NADH -> Reduced FMN + NAD+  (cytosol)
   Genes: WP_084120794.1

76. Erythrose 4-phosphate dehydrogenase, EC 1.2.1.72
   D-Erythrose 4-phosphate + H2O + NAD+ <-> 4-Phospho-D-erythronate + 2 H+ + NADH  (cytosol)
   Genes: WP_084118378.1 or WP_084123592.1

77. Erythronate 4-phosphate (4per) dehydrogenase, EC 1.1.1.290
   4-Phospho-D-erythronate + NAD+ <-> H+ + NADH + 2-Oxo-3-hydroxy-4-phosphobutanoate  (cytosol)
   Genes: WP_084123523.1

78. Glutathione oxidoreductase, EC 1.8.1.7
   Oxidized glutathione + H+ + NADPH <-> 2 Reduced glutathione + NADP+  (cytosol)
   Genes: WP_084122190.1

79. Glutathione hydralase (periplasmic), EC 3.4.19, 3.4.19.13
   Reduced glutathione + H2O -> Cys-Gly + L-Glutamate  (periplasm)
   Genes: WP_084123375.1

80. GTP cyclohydrolase I, EC 3.5.4.16
   GTP + H2O -> 2-Amino-4-hydroxy-6-(erythro-1,2,3-trihydroxypropyl)dihydropteridine triphosphate + Formate + H+  (cytosol)
   Genes: WP_084119978.1

81. Dihydroneopterin triphosphate pyrophosphatase, EC 3.6.1.67
   2-Amino-4-hydroxy-6-(erythro-1,2,3-trihydroxypropyl)dihydropteridine triphosphate + H2O -> Dihydroneopterin monophosphate + H+ + Diphosphate  (cytosol)
   Genes: WP_084120474.1 or WP_084120550.1 or WP_084122914.1

82. Dihydroneopterin monophosphate dephosphorylase, EC 3.6.1.-
   Dihydroneopterin monophosphate + H2O -> Dihydroneopterin + Phosphate  (cytosol)
   Genes: WP_084120474.1 or WP_084120550.1

83. Dihydroneopterin aldolase reversible, EC 4.1.2.25
   Dihydroneopterin <-> 6-hydroxymethyl dihydropterin + Glycolaldehyde  (cytosol)
   Genes: WP_084121153.1

84. 6-hydroxymethyl-dihydropterin pyrophosphokinase, EC 2.7.6.3
   6-hydroxymethyl dihydropterin + ATP -> 6-hydroxymethyl-dihydropterin pyrophosphate + AMP + H+  (cytosol)
   Genes: WP_084120511.1

85. GTP cyclohydrolase II (25drapp), EC 3.5.4.25
   GTP + 3 H2O -> 2,5-Diamino-6-(ribosylamino)-4-(3H)-pyrimidinone 5'-phosphate + Formate + 2 H+ + Diphosphate  (cytosol)
   Genes: WP_084121729.1

86. Diaminohydroxyphosphoribosylaminopryrimidine deaminase (25drapp), EC 3.5.4.26
   2,5-Diamino-6-(ribosylamino)-4-(3H)-pyrimidinone 5'-phosphate + H+ + H2O -> 5-Amino-6-(5'-phosphoribosylamino)uracil + Ammonium  (cytosol)
   Genes: WP_084119470.1

87. 5-amino-6-(5-phosphoribosylamino)uracil reductase, EC 1.1.1.193
   5-Amino-6-(5'-phosphoribosylamino)uracil + H+ + NADPH -> 5-Amino-6-(5'-phosphoribitylamino)uracil + NADP+  (cytosol)
   Genes: WP_084119470.1

88. Pyrimidine phosphatase, EC 3.1.3.-
   5-Amino-6-(5'-phosphoribitylamino)uracil + H2O -> 4-(1-D-Ribitylamino)-5-aminouracil + Phosphate  (cytosol)
   Genes: WP_084122882.1

89. GTP diphosphokinase, EC 2.7.6.5
   ATP + GTP -> AMP + Guanosine 3'-diphosphate 5'-triphosphate + H+  (cytosol)
   Genes: WP_084119772.1

90. Guanosine 3'-diphosphate 5'-triphosphate 3'-diphosphatase, EC 3.1.7.2
   Guanosine 3'-diphosphate 5'-triphosphate + H2O -> GTP + Diphosphate  (cytosol)
   Genes: WP_084118890.1

91. Guanosine-5'-triphosphate,3'-diphosphate diphosphatase, EC 3.6.1.40
   Guanosine 3'-diphosphate 5'-triphosphate + H2O -> H+ + Phosphate + Guanosine 3',5'-bis(diphosphate)  (cytosol)
   Genes: WP_084119957.1

92. Guanosine-3',5'-bis(diphosphate) 3'-diphosphatase, EC 3.1.7.2
   H2O + Guanosine 3',5'-bis(diphosphate) -> GDP + Diphosphate  (cytosol)
   Genes: WP_084118890.1

93. Isochorismate synthase, EC 5.4.4.2
   Chorismate <-> Isochorismate  (cytosol)
   Genes: WP_084120849.1

94. Isochorismatase, EC 3.3.2.1
   H2O + Isochorismate -> 2,3-Dihydro-2,3-dihydroxybenzoate + Pyruvate  (cytosol)

95. 2,3-dihydro-2,3-dihydroxybenzoate dehydrogenase, EC 1.3.1.28
   2,3-Dihydro-2,3-dihydroxybenzoate + NAD+ <-> 2,3-Dihydroxybenzoate + H+ + NADH  (cytosol)
   Genes: WP_084121921.1

96. 2,3-dihydroxybenzoate adenylate synthase, EC 2.7.7.58
   2,3-Dihydroxybenzoate + ATP + H+ -> (2,3-Dihydroxybenzoyl)adenylate + Diphosphate  (cytosol)

97. Enterochelin synthase
   3 (2,3-Dihydroxybenzoyl)adenylate + 3 L-seryl-AMP -> 6 AMP + Enterochelin + 9 H+  (cytosol)

98. 3-methyl-2-oxobutanoate hydroxymethyltransferase, EC 2.1.2.11
   3-Methyl-2-oxobutanoate + H2O + 5,10-Methylenetetrahydrofolate -> 2-Dehydropantoate + 5,6,7,8-Tetrahydrofolate  (cytosol)
   Genes: WP_084119751.1

99. 2-dehydropantoate 2-reductase, EC 1.1.1.169
   2-Dehydropantoate + H+ + NADPH -> NADP+ + (R)-Pantoate  (cytosol)

100. NAD diphosphatase, EC 3.6.1.9
   H2O + NAD+ -> AMP + 2 H+ + NMN  (cytosol)
   Genes: WP_084122632.1

101. Nicotinamide-nucleotide adenylyltransferase, EC 2.7.7.18
   ATP + H+ + NMN -> NAD+ + Diphosphate  (cytosol)
   Genes: WP_084119193.1 or WP_084120330.1

102. NAD kinase, EC 2.7.1.23
   ATP + NAD+ -> ADP + H+ + NADP+  (cytosol)
   Genes: WP_084119450.1

103. NAD synthase (nh3), EC 6.3.1.5
   ATP + Deamino-NAD+ + Ammonium -> AMP + H+ + NAD+ + Diphosphate  (cytosol)
   Genes: WP_084121000.1 or WP_084123633.1

104. Nicotinamidase, EC 3.5.1.19
   H2O + Nicotinamide -> Nicotinate + Ammonium  (cytosol)
   Genes: WP_084123623.1

105. Nicotinic acid mononucleotide pyrophosphorylase, EC 6.3.4.21
   ATP + H2O + Nicotinate + 5-Phospho-alpha-D-ribose 1-diphosphate -> ADP + Nicotinate D-ribonucleotide + Phosphate + Diphosphate  (cytosol)
   Genes: WP_084122282.1

106. Pyridoxal kinase, EC 2.7.1.35
   ATP + Pyridoxal -> ADP + H+ + Pyridoxal 5'-phosphate  (cytosol)

107. Ribosylnicotinamide kinase, EC 2.7.1.22
   ATP + N Ribosylnicotinamide C11H15N2O5 -> ADP + H+ + NMN  (cytosol)
   Genes: WP_084123176.1

108. (L-seryl)adenylate synthase
   ATP + H+ + L-Serine <-> Diphosphate + L-seryl-AMP  (cytosol)
   Genes: WP_084123235.1

109. Thiamine kinase, EC 2.7.1.89
   ATP + Thiamin -> ADP + H+ + Thiamin monophosphate  (cytosol)

110. Thiamine-phosphate kinase, EC 2.7.4.16
   ATP + Thiamin monophosphate -> ADP + Thiamine diphosphate  (cytosol)
   Genes: WP_084122532.1

111. Iron-sulfur cluster damage (peroxide, spontaneous)
   2 [4Fe-4S] iron-sulfur cluster + 2 H+ + Hydrogen peroxide -> 2 [3Fe-4S] damaged iron-sulfur cluster + 2 Fe3+ + 2 H2O  (cytosol)
   Genes: none (spontaneous)

112. Iron-sulfur cluster repair
   [3Fe-4S] damaged iron-sulfur cluster + Fe2+ -> [4Fe-4S] iron-sulfur cluster  (cytosol)
   Genes: WP_084122983.1

Subsystem: Cofactor and Prosthetic Group Biosynthesis